Photosynthesis > photophosphorylation > chlororespiration > NADH dehydrogenase-like (NDH) complex > membrane subcomplex M > component NdhA
Punica granatum, MapMan bin assignment (PLAZA 5.0)

Identifier: 1.1.8.1.1.1
Parent bin: Photosynthesis > photophosphorylation > chlororespiration > NADH dehydrogenase-like (NDH) complex > membrane subcomplex M

Genes assigned to this bin (1):
- PGR111G0022
